One subsystem of AGORA2 Cloacibacillus evryensis DSM 19522, a genome-scale metabolic model of Cloacibacillus evryensis DSM 19522, version 2.01: 6 reactions and 9 genes.

- 8-Amino-7-oxononanoate + S-Adenosyl-L-methionine ⇌ S-Adenosyl-4-methylthio-2-oxobutanoate + 7,8-Diaminononanoate in the cytosol. adenosylmethionine-8-amino-7-oxononanoate transaminase (EC 2.6.1.62), encoded by g.216301.CDS.2862 or g.216301.CDS.2863. MetaNetX MNXR700.
- ATP + CO2 + 7,8-Diaminononanoate → ADP + Dethiobiotin + 3 H+ + phosphate in the cytosol. dethiobiotin synthase (EC 6.3.3.3), encoded by g.216301.CDS.2784. MetaNetX MNXR1455.
- S-Adenosyl-L-methionine + Dethiobiotin + Sulfur → Biotin + 5-Deoxyadenosine + H+ + L-methionine in the cytosol. Biotin synthase (EC 2.8.1.6), encoded by g.216301.CDS.2847. MetaNetX MNXR81823.
- Biotinyl-5-AMP + Diphosphate → ATP + Biotin + H+ in the cytosol. biotin-[acetyl-CoA-carboxylase] ligase, irreversible (EC 6.2.1.11, 6.3.4.9, 6.3.4.10, 6.3.4.11, 6.3.4.15), encoded by g.216301.CDS.1630. MetaNetX MNXR934.
- Holocarboxylase (biotin covalent bound to Lys residue of apoC) + ATP + Bicarbonate → ADP + Carboxybiotin-carboxyl-carrier protein + H+ + phosphate in the cytosol. biotin-carboxyl-carrier-protein:carbon-dioxide ligase (ADP-forming), encoded by unknown gene and g.216301.CDS.1630 and unknown gene and g.216301.CDS.1630.
- Biocytin + H2O → Biotin + L-lysine in the cytosol. Biotinidase (Biotin) (EC 3.5.1.12), encoded by g.216301.CDS.2754 or g.216301.CDS.699 or g.216301.CDS.1626 or g.216301.CDS.2969. MetaNetX MNXR96331.

Genes: g.216301.CDS.2862, g.216301.CDS.2863, g.216301.CDS.1630, g.216301.CDS.2754, g.216301.CDS.699, g.216301.CDS.1626, g.216301.CDS.2969, g.216301.CDS.2847, g.216301.CDS.2784

Subsystem: Biotin metabolism